Thiamine diphosphate biosynthesis in Ictidomys tridecemlineatus

Class: Cofactor biosynthesis. Proteins placed by automatic annotation (unreviewed entries).

Sub-pathway: thiamine diphosphate from thiamine
Step 1 of 1. Genes: Tpk1 (I3N387)
  thiamine + UTP = thiamine diphosphate + UMP + H(+) [RHEA:79423]

Not placed at a step:
Other members. Genes: Tpk1 (A0A287D0J8)
